# Streptomyces sp. P11-1

Carbohydrate-active enzymes of this genome, by CAZy family (locus or protein name [GenBank protein]).
Taxonomy ID: 3423221
Lineage: cellular organisms; Bacteria; Bacillati; Actinomycetota; Actinomycetes; Kitasatosporales; Streptomycetaceae; Streptomyces; unclassified Streptomyces
Glycoside Hydrolases (GH) in 91 proteins; GlycosylTransferases (GT) in 55 proteins; Polysaccharide Lyases (PL) in 2 proteins; Carbohydrate Esterases (CE) in 7 proteins; Auxiliary Activitys (AA) in 5 proteins; Carbohydrate-Binding Modules (CBM) in 50 proteins

GH1 (5): ACQZM9_02080 [XTZ60512.1]; ACQZM9_14845 [XTZ56912.1]; ACQZM9_23405 [XTZ58475.1]; ACQZM9_05590 [XTZ55203.1]; ACQZM9_08690 [XTZ55771.1]
GH2 (1): ACQZM9_32645 [XTZ60181.1]
GH3 (4): ACQZM9_25425 [XTZ58844.1]; ACQZM9_14395 [XTZ56827.1]; ACQZM9_23685 [XTZ58524.1]; ACQZM9_10290 [XTZ56069.1]
GH4 (2): ACQZM9_24150 [XTZ58610.1]; ACQZM9_03520 [XTZ54821.1]
GH5 (2): ACQZM9_05140 [XTZ55125.1]; ACQZM9_10060 [XTZ60601.1]
GH6 (3): ACQZM9_09490 [XTZ55923.1]; ACQZM9_11130 [XTZ56229.1]; ACQZM9_23225 [XTZ58444.1]
GH13 (5): ACQZM9_33790 [XTZ60397.1]; ACQZM9_09380 (TreS) [XTZ55902.1]; ACQZM9_09375 [XTZ55901.1]; ACQZM9_26470 [XTZ59030.1]; ACQZM9_05560 (TreY) [XTZ55198.1]
GH13+CBM20 (1): ACQZM9_26480 [XTZ59032.1]
GH13+CBM41+CBM41+CBM48+GH13 (1): ACQZM9_26485 (PulA) [XTZ59033.1]
GH15 (2): ACQZM9_28725 [XTZ60795.1]; ACQZM9_28370 [XTZ59389.1]
GH16 (2): ACQZM9_32080 [XTZ60075.1]; ACQZM9_23565 [XTZ58503.1]
GH18 (4): ACQZM9_00640 [XTZ54290.1]; ACQZM9_11190 [XTZ56239.1]; ACQZM9_33245 [XTZ60293.1]; ACQZM9_30610 [XTZ59797.1]
GH18+CBM5 (1): ACQZM9_30535 [XTZ59782.1]
GH20 (3): ACQZM9_12200 [XTZ56423.1]; ACQZM9_22650 [XTZ58340.1]; ACQZM9_05000 [XTZ55098.1]
GH23 (1): ACQZM9_15765 [XTZ57079.1]
GH25 (2): ACQZM9_09960 [XTZ60599.1]; ACQZM9_33455 [XTZ60334.1]
GH29 (1): ACQZM9_05585 [XTZ55202.1]
GH30+CBM13 (1): ACQZM9_33895 [XTZ60418.1]
GH31 (1): ACQZM9_30765 [XTZ59828.1]
GH33 (1): ACQZM9_12095 [XTZ56403.1]
GH35 (1): ACQZM9_27580 [XTZ59239.1]
GH43 (1): ACQZM9_20295 [XTZ57903.1]
GH55 (1): ACQZM9_10905 [XTZ56184.1]
GH64 (2): ACQZM9_08560 [XTZ60582.1]; ACQZM9_03135 [XTZ54747.1]
GH65+CBM32 (1): ACQZM9_11210 [XTZ56243.1]
GH75 (1): ACQZM9_04500 [XTZ55004.1]
GH77 (1): ACQZM9_24195 (MalQ) [XTZ58619.1]
GH81 (1): ACQZM9_14825 [XTZ60652.1]
GH84+CBM32 (1): ACQZM9_24185 [XTZ58617.1]
GH92 (1): ACQZM9_23490 [XTZ58489.1]
GH101+CBM51 (1): ACQZM9_08555 [XTZ55747.1]
GH109 (1): ACQZM9_31515 [XTZ59969.1]
GH114 (1): ACQZM9_33815 [XTZ60402.1]
GH154 (1): ACQZM9_02620 [XTZ54660.1]
GH158+CBM32 (1): ACQZM9_02090 [XTZ54562.1]
GH171 (1): ACQZM9_29220 [XTZ59540.1]
GH178 (1): ACQZM9_25865 [XTZ58919.1]
GH184 (1): ACQZM9_10830 [XTZ56170.1]
GHnc (7): ACQZM9_21070 [XTZ58050.1]; ACQZM9_01350 [XTZ54426.1]; ACQZM9_28510 [XTZ59416.1]; ACQZM9_05220 [XTZ55139.1]; ACQZM9_33630 [XTZ60367.1]; ACQZM9_27715 [XTZ59264.1]; ACQZM9_03375 [XTZ54793.1]
GHnc+CBM50 (3): ACQZM9_21555 [XTZ58142.1]; ACQZM9_21560 [XTZ58143.1]; ACQZM9_02050 [XTZ54556.1]
GT1 (2): ACQZM9_06680 [XTZ55407.1]; ACQZM9_00140 (fragment) [XTZ54199.1]
GT2 (16): ACQZM9_06105 [XTZ55299.1]; ACQZM9_01695 [XTZ54489.1]; ACQZM9_25245 [XTZ58809.1]; ACQZM9_23055 [XTZ58411.1]; ACQZM9_24905 [XTZ58750.1]; ACQZM9_12080 [XTZ56401.1]; ACQZM9_11150 [XTZ56233.1]; ACQZM9_24545 [XTZ60752.1]; ACQZM9_24495 [XTZ58676.1]; ACQZM9_30635 [XTZ59802.1]; ACQZM9_23570 [XTZ58504.1]; ACQZM9_32430 [XTZ60140.1]; ACQZM9_20605 [XTZ57962.1]; ACQZM9_02760 [XTZ54685.1]; ACQZM9_09505 [XTZ60592.1]; ACQZM9_16560 [XTZ57211.1]
GT4 (15): ACQZM9_24510 [XTZ58678.1]; ACQZM9_01315 [XTZ54419.1]; ACQZM9_01290 [XTZ60505.1]; ACQZM9_28655 [XTZ59439.1]; ACQZM9_26900 [XTZ59112.1]; ACQZM9_24490 [XTZ58675.1]; ACQZM9_06130 [XTZ55304.1]; ACQZM9_15345 (MshA) [XTZ57002.1]; ACQZM9_06110 [XTZ55300.1]; ACQZM9_28860 [XTZ59476.1]; ACQZM9_25255 [XTZ58811.1]; ACQZM9_10630 [XTZ56131.1]; ACQZM9_25855 [XTZ58917.1]; ACQZM9_30210 [XTZ59717.1]; ACQZM9_31970 [XTZ60054.1]
GT20 (1): ACQZM9_15020 [XTZ56942.1]
GT28 (2): ACQZM9_12165 [XTZ56416.1]; ACQZM9_27155 (MurG) [XTZ59160.1]
GT35 (1): ACQZM9_09370 (GlgP) [XTZ55900.1]
GT39 (1): ACQZM9_21025 [XTZ58041.1]
GT51 (4): ACQZM9_17060 [XTZ57303.1]; ACQZM9_22935 [XTZ58394.1]; ACQZM9_11320 [XTZ56263.1]; ACQZM9_19150 [XTZ57697.1]
GT81 (1): ACQZM9_15015 [XTZ56941.1]
GT87 (1): ACQZM9_25760 [XTZ60766.1]
GT119 (4): ACQZM9_17310 [XTZ57349.1]; ACQZM9_24450 (RodA) [XTZ58667.1]; ACQZM9_27150 (FtsW) [XTZ59159.1]; ACQZM9_09865 [XTZ55990.1]
GT121 (1): ACQZM9_01300 [XTZ54416.1]
GTnc (6): ACQZM9_26085 [XTZ58959.1]; ACQZM9_03045 [XTZ60525.1]; ACQZM9_11415 [XTZ56280.1]; ACQZM9_24505 [XTZ60751.1]; ACQZM9_22260 [XTZ58271.1]; ACQZM9_14925 [XTZ56926.1]
PL8 (1): ACQZM9_00280 [XTZ54225.1]
PL31 (1): ACQZM9_27745 [XTZ59270.1]
CE1 (1): ACQZM9_09075 [XTZ55844.1]
CE3 (1): ACQZM9_00635 [XTZ54289.1]
CE4 (2): ACQZM9_01900 [XTZ54528.1]; ACQZM9_09965 [XTZ56008.1]
CE9 (1): ACQZM9_15045 (NagA) [XTZ56946.1]
CE14 (2): ACQZM9_11690 (McA) [XTZ56331.1]; ACQZM9_10935 (MshB) [XTZ56190.1]
AA10 (5): ACQZM9_29015 [XTZ59505.1]; ACQZM9_23420 [XTZ58477.1]; ACQZM9_33685 [XTZ60377.1]; ACQZM9_06645 [XTZ55400.1]; ACQZM9_23245 [XTZ58447.1]
CBM2+GH18 (2): ACQZM9_13335 [XTZ56633.1]; ACQZM9_09675 [XTZ55956.1]
CBM3+GHnc (1): ACQZM9_05005 [XTZ55099.1]
CBM5+GH19 (1): ACQZM9_18890 [XTZ57650.1]
CBM6 (2): ACQZM9_03800 [XTZ54874.1]; ACQZM9_02845 [XTZ54694.1]
CBM11+GH3 (1): ACQZM9_08685 [XTZ55770.1]
CBM12 (2): ACQZM9_19400 [XTZ57742.1]; ACQZM9_19405 [XTZ57743.1]
CBM12+GH19 (1): ACQZM9_00700 [XTZ60501.1]
CBM13 (6): ACQZM9_25050 [XTZ58778.1]; ACQZM9_03865 [XTZ54885.1]; ACQZM9_11300 [XTZ56259.1]; ACQZM9_06550 [XTZ55384.1]; ACQZM9_00785 [XTZ54317.1]; ACQZM9_04655 [XTZ55032.1]
CBM16+GH18 (2): ACQZM9_07840 [XTZ55620.1]; ACQZM9_11505 [XTZ56298.1]
CBM25+CBM25+GH13 (1): ACQZM9_32685 [XTZ60189.1]
CBM32+CBM32+CBM32+GH87 (1): ACQZM9_32740 [XTZ60199.1]
CBM32+CBM32+GH16 (1): ACQZM9_33170 [XTZ60278.1]
CBM32+GH55 (1): ACQZM9_33165 [XTZ60277.1]
CBM32+GH87 (1): ACQZM9_01050 [XTZ54368.1]
CBM35 (3): ACQZM9_05650 [XTZ55214.1]; ACQZM9_25000 [XTZ58769.1]; ACQZM9_15055 [XTZ56948.1]
CBM42 (1): ACQZM9_26160 [XTZ58973.1]
CBM48+GH13 (4): ACQZM9_09390 (GlgB) [XTZ55904.1]; ACQZM9_09315 (GlgX) [XTZ55889.1]; ACQZM9_05555 (GlgX) [XTZ55197.1]; ACQZM9_05595 (TreZ) [XTZ60550.1]
CBM50 (3): ACQZM9_02975 [XTZ54717.1]; ACQZM9_09230 [XTZ55872.1]; ACQZM9_16325 [XTZ57169.1]
CBM50+GHnc (1): ACQZM9_01070 [XTZ54372.1]
CBM92 (1): ACQZM9_25030 [XTZ58775.1]
CBMnc (1): ACQZM9_15860 [XTZ57093.1]
CBMnc+GH92 (1): ACQZM9_05980 [XTZ55274.1]